MapMan bin: Lipid metabolism > glycerolipid biosynthesis > phosphatidylcholine > phospho-base N-methyltransferase
Species: Oryza brachyantha
Database: MapMan bin assignment (PLAZA 5.0)
Identifier: 5.2.5.1
Parent bin: Lipid metabolism > glycerolipid biosynthesis > phosphatidylcholine

Genes assigned to this bin (2):
- LOC102718369 (phosphoethanolamine N-methyltransferase 1-like)
- OB01G36630
